A KEGG organism pathway
Organism: Oleiharenicola sp. Vm1 (Prokaryotes > Bacteria > Verrucomicrobiota > Oleiharenicola)
The steps and any description are KEGG's general ones. This genome's genes are matched to them by orthology.
Only part of this genome's gene assignments is listed here.

Genes:
- rplJ (ACMYLB_07090): large subunit ribosomal protein L10 [K02864]
- rplK (ACMYLB_07080): large subunit ribosomal protein L11 [K02867]
- rplN (ACMYLB_07180): large subunit ribosomal protein L14 [K02874]
- rplO (ACMYLB_07220): large subunit ribosomal protein L15 [K02876]
- rplP (ACMYLB_07165): large subunit ribosomal protein L16 [K02878]
- rplR (ACMYLB_07210): large subunit ribosomal protein L18 [K02881]
- rplT (ACMYLB_08105): large subunit ribosomal protein L20 [K02887]
- rplU (ACMYLB_11945): large subunit ribosomal protein L21 [K02888]
- rplW (ACMYLB_07140): large subunit ribosomal protein L23 [K02892]
- rplX (ACMYLB_07185): large subunit ribosomal protein L24 [K02895]
- rpmA (ACMYLB_11940): large subunit ribosomal protein L27 [K02899]
- rpmB (ACMYLB_15735): large subunit ribosomal protein L28 [K02902]
- rpmC (ACMYLB_07170): large subunit ribosomal protein L29 [K02904]
- rplC (ACMYLB_07130): large subunit ribosomal protein L3 [K02906]
- rpmG (ACMYLB_17615): large subunit ribosomal protein L33 [K02913]
- ykgO (ACMYLB_14495): large subunit ribosomal protein L36 [K02919]
- rplE (ACMYLB_07190): large subunit ribosomal protein L5 [K02931]
- rplL (ACMYLB_07095): 50S ribosomal protein L7/L12 [K02935]
- rplI (ACMYLB_07975): large subunit ribosomal protein L9 [K02939]
- rpsA (ACMYLB_14945): small subunit ribosomal protein S1 [K02945]
- rpsL (ACMYLB_07110): small subunit ribosomal protein S12 [K02950]
- rpsN (ACMYLB_07195): small subunit ribosomal protein S14 [K02954]
- rpsQ (ACMYLB_07175): small subunit ribosomal protein S17 [K02961]
- rpsR (ACMYLB_05145): small subunit ribosomal protein S18 [K02963]
- rpsS (ACMYLB_07150): small subunit ribosomal protein S19 [K02965]
- rpsB (ACMYLB_06040): small subunit ribosomal protein S2 [K02967]
- rpsU (ACMYLB_16710): small subunit ribosomal protein S21 [K02970]
- rpsD (ACMYLB_07250): small subunit ribosomal protein S4 [K02986]
- rpsE (ACMYLB_07215): small subunit ribosomal protein S5 [K02988]
- rpsF (ACMYLB_07965): small subunit ribosomal protein S6 [K02990]
- rpsG (ACMYLB_07115): small subunit ribosomal protein S7 [K02992]
- rpsH (ACMYLB_07200): small subunit ribosomal protein S8 [K02994]
- rpsI (ACMYLB_20530): small subunit ribosomal protein S9 [K02996]

This pathway is Ribosome - Oleiharenicola sp. Vm1.
KEGG pathway olv03010
Class: Genetic Information Processing > Translation
